Protein biosynthesis > translation initiation > mRNA loading > RNA-cap-binding factor (4EHP)
Carica papaya, MapMan bin assignment (PLAZA 5.0)

Identifier: 17.4.2.6
Parent bin: Protein biosynthesis > translation initiation > mRNA loading

Genes assigned to this bin (1):
- Cpa.g.sc51.133
